Urea cycle in Leishmania tropica

Class: Nitrogen metabolism. Proteins placed by automatic annotation (unreviewed entries).

Sub-pathway: L-ornithine and urea from L-arginine
Step 1 of 1: arginase (EC 3.5.3.1). Genes: ARG (A0A145YEQ2)
  L-arginine + H2O = urea + L-ornithine [RHEA:20569]
